Ribosome 30S subunit in Candidatus Ruthia magnifica Cm Calyptogena magnifica

Genome GCF_000015105.1 (Gammaproteobacteria); 21 of 21 orthologous groups present.

- RpsA, Ribosomal protein S1 (COG0539): RMAG_RS02965 (WP_269077363.1, 567 aa), RMAG_RS03595 (WP_024792163.1, 74 aa)
- RpsB, Ribosomal protein S2 (COG0052): RMAG_RS05360 (WP_011738401.1, 312 aa)
- RpsC, Ribosomal protein S3 (COG0092): RMAG_RS00910 (WP_011737589.1, 232 aa)
- RpsD, Ribosomal protein S4 or related protein (COG0522): RMAG_RS01000 (WP_011737606.1, 208 aa)
- RpsE, Ribosomal protein S5 (COG0098): RMAG_RS00965 (WP_011737600.1, 172 aa)
- RpsF, Ribosomal protein S6 (COG0360): RMAG_RS03315 (WP_011738031.1, 113 aa)
- RpsG, Ribosomal protein S7 (COG0049): RMAG_RS00860 (WP_011737579.1, 157 aa)
- RpsH, Ribosomal protein S8 (COG0096): RMAG_RS00950 (WP_011737597.1, 131 aa)
- RpsI, Ribosomal protein S9 (COG0103): RMAG_RS04650 (WP_011738273.1, 131 aa)
- RpsJ, Ribosomal protein S10 (COG0051): RMAG_RS00875 (WP_011737582.1, 103 aa)
- RpsK, Ribosomal protein S11 (COG0100): RMAG_RS00995 (WP_011737605.1, 127 aa)
- RpsL, Ribosomal protein S12 (COG0048): RMAG_RS00855 (WP_011737578.1, 124 aa)
- RpsM, Ribosomal protein S13 (COG0099): RMAG_RS00990 (WP_011737604.1, 117 aa)
- RpsN, Ribosomal protein S14 (COG0199): RMAG_RS00945 (WP_011737596.1, 101 aa)
- RpsO, Ribosomal protein S15P/S13E (COG0184): RMAG_RS01505 (WP_011737698.1, 86 aa)
- RpsP, Ribosomal protein S16 (COG0228): RMAG_RS04910 (WP_011738321.1, 91 aa)
- RpsQ, Ribosomal protein S17 (COG0186): RMAG_RS00925 (WP_011737592.1, 88 aa)
- RpsR, Ribosomal protein S18 (COG0238): RMAG_RS03320 (WP_011738032.1, 84 aa)
- RpsS, Ribosomal protein S19 (COG0185): RMAG_RS00900 (WP_011737587.1, 89 aa)
- RpsT, Ribosomal protein S20 (COG0268): RMAG_RS03700 (WP_024792166.1, 86 aa)
- RpsU, Ribosomal protein S21 (COG0828): RMAG_RS01015 (WP_011737609.1, 71 aa)
